Iron-sulfur cluster biosynthesis in Dorea formicigenerans

Class: Cofactor biosynthesis. Proteins placed by automatic annotation (unreviewed entries).

Member: cysteine desulfurase (EC 2.8.1.7). Genes: nifS (DXB12_01420, A0A3E4FAB1)
  (sulfur carrier)-H + L-cysteine = (sulfur carrier)-SH + L-alanine [RHEA:43892]
